One subsystem of EMBL GEMs Tatlockia micdadei ATCC 33218, a genome-scale metabolic model of Tatlockia micdadei ATCC 33218: 7 reactions and 5 genes.
The model file names no subsystems; reactions are grouped by the subsystem or pathway that their identifiers have in BiGG, VMH, KEGG or MetaCyc, so a group may be only a fragment of its pathway.

1. Acetyl CoA C acyltransferase  decanoyl CoA, EC 2.3.1.16
   Acetyl-CoA + Decanoyl CoA ⇌ 3-Oxododecanoyl-CoA + CoA  (cytosol)
   Genes: WP_045099199.1

2. Acetyl CoA C acyltransferase  dodecanoyl CoA
   Acetyl-CoA + Dodecanoyl CoA n C120CoA ⇌ 3-Oxotetradecanoyl-CoA + CoA  (cytosol)
   Genes: WP_045099199.1

3. Acyl CoA dehydrogenase  2 methylbutnoyl CoA, EC 1.3.99.2
   O2 + 2 2-Methylbutanoyl-CoA → 2 H2O + 2 Trans-2-Methylbut-2-enoyl-CoA  (cytosol)

4. Acyl CoA dehydrogenase  decanoyl CoA, EC 1.1.1, 1.3.99.3
   NAD+ + Decanoyl CoA ⇌ Trans-Dec-2-enoyl-CoA + H+ + NADH  (cytosol)
   Genes: WP_045099572.1

5. Acyl CoA dehydrogenase  dodecanoyl CoA
   NAD+ + Dodecanoyl CoA n C120CoA ⇌ H+ + NADH + Trans Dodec 2 enoyl CoA  (cytosol)
   Genes: WP_045099572.1

6. 3 hydroxyacyl CoA dehydrogenase
   NAD+ + 3-Hydroxy-2-methylpropanoate → H+ + NADH + S Methylmalonate semialdehyde  (cytosol)
   Genes: WP_045099198.1

7. B-ketoacyl synthetase (n-C14:0), EC 2.3.1.41
   Acetyl-CoA + 17 H+ + 6 Malonyl-CoA + 12 NADPH → 6 CO2 + 7 CoA + 5 H2O + 12 NADP+ + Tetradecanoate (n-C14:0)  (cytosol)
   Genes: WP_045098346.1 and WP_045098849.1

Genes: WP_045099199.1, WP_045099572.1, WP_045099198.1, WP_045098346.1, WP_045098849.1

Subsystem: Lipids